MapMan bin: Cell cycle organisation > mitosis and meiosis > sister chromatid separation > cohesin regulator complex
Species: Coffea canephora
Database: MapMan bin assignment (PLAZA 5.0)
Identifier: 13.3.4.1
Parent bin: Cell cycle organisation > mitosis and meiosis > sister chromatid separation
Child terms with annotated genes: Cell cycle organisation > mitosis and meiosis > sister chromatid separation > cohesin regulator complex > component SMC1/TTN8 (2); Cell cycle organisation > mitosis and meiosis > sister chromatid separation > cohesin regulator complex > component SMC3/TTN7 (2); Cell cycle organisation > mitosis and meiosis > sister chromatid separation > cohesin regulator complex > mitotic-specific Kleisin-type component SCC1 (3); Cell cycle organisation > mitosis and meiosis > sister chromatid separation > cohesin regulator complex > meiotic-specific Kleisin-type component SYN1 (1); Cell cycle organisation > mitosis and meiosis > sister chromatid separation > cohesin regulator complex > component SCC3 (1)

Cell cycle organisation > mitosis and meiosis > sister chromatid separation > cohesin regulator complex > component SMC1/TTN8 (2):
- Cc01_g18290
- Cc01_g18300

Cell cycle organisation > mitosis and meiosis > sister chromatid separation > cohesin regulator complex > component SMC3/TTN7 (2):
- Cc01_g08340
- Cc01_g08350

Cell cycle organisation > mitosis and meiosis > sister chromatid separation > cohesin regulator complex > mitotic-specific Kleisin-type component SCC1 (3):
- Cc07_g00590
- Cc09_g04200
- Cc02_g27380

Cell cycle organisation > mitosis and meiosis > sister chromatid separation > cohesin regulator complex > meiotic-specific Kleisin-type component SYN1 (1):
Cc02_g05730

Cell cycle organisation > mitosis and meiosis > sister chromatid separation > cohesin regulator complex > component SCC3 (1):
Cc01_g20100
